Acarbose and validamycin biosynthesis - Methylobacterium currus
KEGG pathway mee00525
Organism: Methylobacterium currus (Prokaryotes > Bacteria > Alphaproteobacteria > Methylobacterium)
Genes are placed on KEGG's reference pathway by orthology. The organism may not use every step.
Class: Metabolism > Biosynthesis of other secondary metabolites

Reactions
  alpha-D-Sedoheptulopyranose 7-phosphate => 2-epi-5-epi-Valiolone. alpha-D-Sedoheptulopyranose 7-phosphate <=> 2-epi-5-epi-Valiolone + Orthophosphate (R10937, EC 4.2.3.152). Catalysed by 2-epi-5-epi-valiolone synthase: DA075_19375.
  D-Glucose 1-phosphate => dTDP-glucose. dTTP + D-Glucose 1-phosphate <=> Diphosphate + dTDP-glucose (R02328, EC 2.7.7.24). Catalysed by glucose-1-phosphate thymidylyltransferase: rfbA (DA075_15390).
  dTDP-glucose => dTDP-4-oxo-6-deoxy-D-glucose. dTDP-glucose <=> dTDP-4-oxo-6-deoxy-D-glucose + H2O (R06513, EC 4.2.1.46). Catalysed by dTDP-glucose 4,6-dehydratase: rfbB (DA075_15400).
